Regulon: Pbr023547.1 targets
Species: Pyrus bretschneideri
Database: PlantRegMap
Method: promoter scan with the factor's binding motif, no further support

Genes with the motif in their promoter (86):
Pbr000800.1, Pbr013445.1, Pbr020807.1, Pbr009477.1, Pbr008785.1, Pbr009396.1, Pbr015997.1, Pbr019803.1, Pbr019303.1, Pbr027678.1, Pbr000709.1, Pbr039346.1, Pbr027263.1, Pbr019915.1, Pbr042156.1, Pbr013081.1, Pbr041743.1, Pbr018625.1, Pbr009529.1, Pbr011798.1, Pbr032022.1, Pbr022357.1, Pbr025263.1, Pbr005203.1, Pbr016495.1,
Pbr040117.1, Pbr005692.1, Pbr003878.1, Pbr000575.1, Pbr020777.1, Pbr007718.1, Pbr040483.1, Pbr032782.1, Pbr037775.1, Pbr024040.1, Pbr013157.1, Pbr004160.1, Pbr038232.1, Pbr005802.1, Pbr032737.1, Pbr004359.1, Pbr027491.1, Pbr012754.1, Pbr042702.1, Pbr006143.1, Pbr016813.1, Pbr021303.2, Pbr011552.1, Pbr028489.1, Pbr002287.1,
Pbr013198.1, Pbr033470.1, Pbr009492.1, Pbr042223.1, Pbr017665.1, Pbr023380.1, Pbr034844.1, Pbr029097.1, Pbr002365.1, Pbr027821.1, Pbr000451.1, Pbr034787.1, Pbr027888.1, Pbr031238.1, Pbr035106.1, Pbr025436.1, Pbr033378.1, Pbr024662.1, Pbr026475.1, Pbr030356.1, Pbr016896.1, Pbr026112.1, Pbr028247.1, Pbr006319.1, Pbr032628.1,
Pbr019007.1, Pbr016660.2, Pbr007671.1, Pbr019260.1, Pbr039792.1, Pbr005502.1, Pbr009936.1, Pbr039972.1, Pbr026071.1, Pbr000607.1, Pbr017902.1
